Organism: Saccharum spontaneum
Source: WildsugarcaneCyc enzyme list, placed on PMN pathways by enzyme name (computationally predicted pathway/genome database)

Reactions in order:
1. an [HPr protein]-Nπ-phospho-L-histidine [in] + D-mannopyranose [out] => D-mannopyranose 6-phosphate [in] + an [HPr]-L-histidine [in] (EC 2.7.1.191; location: inner membrane (sensu Gram-negative Bacteria))
   no enzyme is linked to this step in the database
2. D-mannopyranose 6-phosphate <=> β-D-fructofuranose 6-phosphate (EC 5.3.1.8)
   enzyme: mannose-6-phosphate isomerase, encoded by SSPON.04G0029820-2C, SSPON.03G0019460-1A, SSPON.06G0025900-2D, SSPON.06G0025910-2D, SSPON.03G0019460-2B, SSPON.03G0019460-3C, SSPON.06G0025900-1B, SSPON.03G0019460-4D, SSPON.04G0029820-1B

Genes (9): SSPON.04G0029820-2C, SSPON.03G0019460-1A, SSPON.06G0025900-2D, SSPON.06G0025910-2D, SSPON.03G0019460-2B, SSPON.03G0019460-3C, SSPON.06G0025900-1B, SSPON.03G0019460-4D, SSPON.04G0029820-1B

Pathway name: D-mannose degradation

Identifier: MANNCAT-PWY
Pathway class: D-Mannose-Degradation
Linked pathways: β-D-fructofuranose 6-phosphate -> glycolysis II (from fructose 6-phosphate)
Evidence in the reference record: experimental

Summary (from the reference record of this pathway):
Note: The existence of this pathway has been computationally predicted in more than one plant species. The set of predicted target species can be identified by clicking on the computer icon in the upper right corner of the pathway page and reading the CURATOR11 references. Preliminary reviews by PMN curators, based on various criteria, indicate that the pathway might be relevant in the predicted target species. Nevertheless, experimental evidence to support the existence of this pathway in these species was not found through a literature scan. General Information: There is no convincing evidence for the occurence of free mannose in plants other than during the breakdown of reserve mannans of seeds and the storage mannans of certain vegetative organs. Release of free mannose from storage polymers requires the cooperative activity of α-glycosidases, β-mannanases and β-mannosidases (for review, see ). Nevertheless, D-mannose is a common constituent of carbohydrates and glycoproteins in the cell wall. Following a study of two hexokinases (HKs) in spinach (hexokinases I and II), which were shown to have very low apparent Km values for mannose and high mannokinase activity, it was postulated that those enzymes might contribute to an apparent lack of free mannose in green leaves. In general, mannose is transported into the cell and phosphorylated by HK with an efficiency comparable to glucose. However, the metabolism of α-D-mannose 6-phosphate by either hexose phosphate isomerase (as depicted in this pathway; EC 5.3.1.8) or hexose-6-phosphate dehydrogenase is inefficient (for review, see [PMID 7827498]).
